Galactose metabolism in Bradyrhizobium niftali

Class: Carbohydrate metabolism. Proteins placed by automatic annotation (unreviewed entries).

Member: UDP-glucose 4-epimerase (EC 5.1.3.2). Genes: galE (E4K65_43660, A0A4Y9L1J3), galE (E4K65_33395, A0A4Y9LHZ8), galE (E4K65_33350, A0A4Y9LJF5), galE (E4K65_28605, A0A4Y9LQD9), galE (E4K65_14055, A0A4Y9LYJ4), galE (E4K65_05105, A0A4Y9M8T4)
  UDP-alpha-D-glucose = UDP-alpha-D-galactose [RHEA:22168]
